Tetrahydrofolate biosynthesis in Exophiala xenobiotica

Class: Cofactor biosynthesis. Proteins placed by automatic annotation (unreviewed entries).

Sub-pathway: 4-aminobenzoate from chorismate
Step 1 of 2: aminodeoxychorismate synthase (EC 2.6.1.85). Genes: PV05_10444 (A0A0D2E8K3)
  chorismate + L-glutamine = 4-amino-4-deoxychorismate + L-glutamate [RHEA:11672]

Sub-pathway: 7,8-dihydrofolate from 2-amino-4-hydroxy-6-hydroxymethyl-7,8-dihydropteridine diphosphate and 4-aminobenzoate
Step 1 of 2: dihydropteroate synthase (EC 2.5.1.15); 2-amino-4-hydroxy-6-hydroxymethyldihydropteridine diphosphokinase (EC 2.7.6.3); dihydroneopterin aldolase (EC 4.1.2.25). Genes: PV05_04436 (A0A0D2BT92)
  (7,8-dihydropterin-6-yl)methyl diphosphate + 4-aminobenzoate = 7,8-dihydropteroate + diphosphate [RHEA:19949]
  6-hydroxymethyl-7,8-dihydropterin + ATP = (7,8-dihydropterin-6-yl)methyl diphosphate + AMP + H(+) [RHEA:11412]
  7,8-dihydroneopterin = 6-hydroxymethyl-7,8-dihydropterin + glycolaldehyde [RHEA:10540]

Not placed at a step:
Other members. Genes: PV05_04090 (A0A0D2EY72)
